# Protein modification > cysteine disulfide formation > endoplasmic reticulum > protein disulfide isomerase (PDI-A)

Organism: Spirodela polyrhiza
Source: MapMan bin assignment (MapMan store resource 545)

Genes assigned to this bin (4):
- spipo29g0018900
- spipo29g0003000
- spipo3g0026900
- spipo12g0000400

Identifier: 18.12.1.5
Parent bin: Protein modification > cysteine disulfide formation > endoplasmic reticulum
